Organism: Neisseria wadsworthii 9715. Proteins placed by automatic annotation (unreviewed entries).

Sub-pathway: protoheme from protoporphyrin-IX
Step 1 of 1: protoporphyrin ferrochelatase (EC 4.98.1.1); coproporphyrin ferrochelatase (EC 4.99.1.9). Genes: hemH (HMPREF9370_1203, G4CQ43)
  heme b + 2 H(+) = protoporphyrin IX + Fe(2+) [RHEA:22584]
  Fe-coproporphyrin III + 2 H(+) = coproporphyrin III + Fe(2+) [RHEA:49572]

Not placed at a step:
Other members. Genes: hemY (HMPREF9370_1320, G4CQG0)

Pathway: protoheme biosynthesis (porphyrin-containing compound metabolism) in Neisseria wadsworthii 9715.
